Organism: Alloacidobacterium dinghuense. Proteins placed by automatic annotation (unreviewed entries).

Sub-pathway: L-proline from L-glutamate 5-semialdehyde
Step 1 of 1: pyrroline-5-carboxylate reductase (EC 1.5.1.2). Genes: proC (H7849_13865, A0A7G8BCK0)
  L-proline + NAD(+) = (S)-1-pyrroline-5-carboxylate + NADH + 2 H(+) [RHEA:14105]
  L-proline + NADP(+) = (S)-1-pyrroline-5-carboxylate + NADPH + 2 H(+) [RHEA:14109]

Pathway: L-proline biosynthesis (amino-acid biosynthesis) in Alloacidobacterium dinghuense.
